Amino acid metabolism > biosynthesis > aspartate family
Glycine max, MapMan bin assignment (PLAZA 5.0)

Identifier: 4.1.2
Parent bin: Amino acid metabolism > biosynthesis
Child terms with annotated genes: Amino acid metabolism > biosynthesis > aspartate family > asparagine (15); Amino acid metabolism > biosynthesis > aspartate family > aspartate-derived amino acids (88)

Amino acid metabolism > biosynthesis > aspartate family > asparagine (15):
LOC732565, LOC100798318, LOC100786630, AS1, LOC100799400, LOC100797022, LOC100812187, ASP1, LOC100817195, LOC732660, LOC100796941, LOC100788806, LOC100803038, AS2, LOC547877

Amino acid metabolism > biosynthesis > aspartate family > aspartate-derived amino acids (88):
- LOC100810297 (acetolactate synthase small subunit 2, chloroplastic)
- LOC100819889 (4-hydroxy-tetrahydrodipicolinate reductase 2, chloroplastic)
- DHPS1 (dihydrodipicolinate synthase)
- Glyma.03G156500
- LOC100802039 (putative cobalamin-independent methionine synthase)
- LOC100792467 (reactive Intermediate Deaminase A, chloroplastic)
- MMT2 (methionine S-methyltransferase)
- LOC100776541 (5-methyltetrahydropteroyltriglutamate--homocysteine methyltransferase 1)
- LOC100500302 (reactive intermediate deaminase A-like)
- LOC100783594 (branched-chain amino acid aminotransferase 2, chloroplastic)
- LOC100782250 (acetolactate synthase 1, chloroplastic)
- LOC100814757 (aspartate-semialdehyde dehydrogenase)
- CGS1 (cystathionine gamma-synthase 1, chloroplastic)
- LOC100793061 (aspartate-semialdehyde dehydrogenase)
- LOC100789879 (ketol-acid reductoisomerase, chloroplastic)
- LOC100807997 (dihydrodipicolinate reductase 2, chloroplastic-like)
- LOC100812354 (cystathionine beta-lyase, chloroplastic)
- LOC121173119 (probable bifunctional methylthioribulose-1-phosphate dehydratase/enolase-phosphatase E1)
- LOC100775388 (5-methyltetrahydropteroyltriglutamate--homocysteine methyltransferase)
- LOC100818776 (branched-chain-amino-acid aminotransferase 2, chloroplastic)
- AK-HSDH (aspartokinase-homoserine dehydrogenase)
- LOC100798328 (branched-chain-amino-acid aminotransferase 5, chloroplastic-like)
- LOC100527559 (RidA-like protein)
- LOC100812763 (ketol-acid reductoisomerase, chloroplastic-like)
- LOC100812265 (homocysteine S-methyltransferase 1)
- LOC100791677 (diaminopimelate decarboxylase 1, chloroplastic)
- LOC100811127 (homocysteine S-methyltransferase 3-like)
- LOC100799311 (methylthioribose-1-phosphate isomerase-like)
- Glyma.18G002866
- LOC100778177 (putative branched-chain-amino-acid aminotransferase 7)
- LOC100783934 (acetolactate synthase 2, chloroplastic)
- LOC100801405 (LL-diaminopimelate aminotransferase, chloroplastic)
- LOC100796209 (probable bifunctional methylthioribulose-1-phosphate dehydratase/enolase-phosphatase E1)
- LOC100792482 (aspartokinase 1, chloroplastic)
- LOC100306042 (putative 1,2-dihydroxy-3-keto-5-methylthiopentene dioxygenase)
- LOC100800253 (5'-methylthioadenosine/S-adenosylhomocysteine nucleosidase)
- LOC100779947 (5-methyltetrahydropteroyltriglutamate--homocysteine methyltransferase 1)
- Glyma.06G283200
- LOC100805303 (threonine synthase, chloroplastic)
- LOC100794485 (probable bifunctional methylthioribulose-1-phosphate dehydratase/enolase-phosphatase E1)
- LOC100779210 (acetolactate synthase small subunit 2, chloroplastic)
- LOC100500632 (1,2-dihydroxy-3-keto-5-methylthiopentene dioxygenase 4)
- LOC100817732 (probable bifunctional methylthioribulose-1-phosphate dehydratase/enolase-phosphatase E1)
- LOC100807528 (diaminopimelate epimerase, chloroplastic-like)
- LOC102668480 (methionine S-methyltransferase)
- LOC100784731 (diaminopimelate epimerase, chloroplastic)
- LOC100782644 (branched-chain-amino-acid aminotransferase 2, chloroplastic-like)
- Glyma.01G244200
- LOC100786470 (cystathionine beta-lyase, chloroplastic-like)
- LOC100789754 (homoserine kinase-like)
- LOC100818359 (methylthioribose kinase)
- LOC100500592 (1,2-dihydroxy-3-keto-5-methylthiopentene dioxygenase-like protein)
- LOC100812492 (putative 1,2-dihydroxy-3-keto-5-methylthiopentene dioxygenase)
- LOC100785544 (reactive Intermediate Deaminase A, chloroplastic)
- LOC100807796 (LL-diaminopimelate aminotransferase, chloroplastic)
- LOC100806626 (4-hydroxy-tetrahydrodipicolinate synthase, chloroplastic)
- LOC547546 (precursor monofunctional aspartokinase)
- LOC100808736 (methionine gamma-lyase)
- LOC100788585 (threonine synthase 1, chloroplastic)
- LOC100813292 (threonine synthase, chloroplastic)
- LOC547643 (methionine synthase)
- LOC100820279 (branched-chain-amino-acid aminotransferase 2, chloroplastic)
- LOC100786832 (diaminopimelate decarboxylase 2, chloroplastic-like)
- LOC100806689 (putative dihydroxy-acid dehydratase, mitochondrial-like)
- CGS2 (cystathionine-gamma-synthase)
- LOC100805860 (aspartokinase 2, chloroplastic)
- LOC100807833 (5-methyltetrahydropteroyltriglutamate--homocysteine methyltransferase)
- LOC100799921 (ketol-acid reductoisomerase, chloroplastic)
- LOC100779419 (5'-methylthioadenosine/S-adenosylhomocysteine nucleosidase 1-like)
- LOC100781016 (methionine gamma-lyase)
- LOC100812202 (bifunctional aspartokinase/homoserine dehydrogenase, chloroplastic)
- LOC100790567 (selenocysteine methyltransferase)
- LOC100778723 (putative branched-chain-amino-acid aminotransferase 7)
- AHAS3 (acetohydroxy acid synthetase)
- LOC100775369 (putative branched-chain-amino-acid aminotransferase 7)
- Glyma.01G244132
- LOC100807564 (methylthioribose kinase 1-like)
- Glyma.15G178566
- LOC100803204 (aspartokinase 1, chloroplastic)
- Glyma.08G063000
- LOC100809191 (5'-methylthioadenosine nucleosidase)
- LOC100788930 (4-hydroxy-tetrahydrodipicolinate synthase, chloroplastic)
- LOC100811317 (5-methyltetrahydropteroyltriglutamate--homocysteine methyltransferase)
- LOC100809499 (diaminopimelate decarboxylase 2, chloroplastic-like)
- LOC100777207 (methionine gamma-lyase)
- LOC100798203 (acetolactate synthase 3, chloroplastic)
- Glyma.04G006001
- MMT1 (methionine S-methyltransferase)
